Pathway: Brassinosteroid biosynthesis - Lactuca sativa (garden lettuce)
KEGG pathway lsv00905
Organism: Lactuca sativa (garden lettuce) (Eukaryotes > Plants > Eudicots > Daisy family)
Projected from a reference pathway through KEGG orthologs, so not all of it need apply to this organism.
Class: Metabolism > Metabolism of terpenoids and polyketides

Brassinosteroids are a group of plant steroid hormones that regulate growth and development. More than fifty naturally occurring brassinosteroids have been identified in a wide range of plant species. The most abundant and widely occurring brassinosteroids are C28 steroids, and among them brassinolide (BL) is the most biologically active. Plants have multiple pathways for biosynthesis of BL, which are derived from the steroid biosynthetic pathway. Two pathways from campestanol to castasterone (CS), C6 oxidation and the late-C6 oxidation pathways, operate in many plants. Another branching pathway, the early-C22 oxidation pathway, was demonstrated using a brassinosteroid-deficient mutant of Arabidopsis thaliana. Recently, a new shortcut pathway from campesterol to 6-deoxotyphasterol was demonstrated by a functional analysis of cytochrome P450 monooxygenases responsible for brassinosteroid biosynthesis. Thus, at least four pathways are involved in the biosynthesis of CS, and CS is further metabolized to BL by lactonization of the B ring.

Castasterone biosynthesis, plants, campesterol => castasterone (module M00371, complete in this genome)
1) Campesterol => 22alpha-Hydroxy-campesterol. Campesterol + Oxygen + [Reduced NADPH---hemoprotein reductase] <=> 22alpha-Hydroxy-campesterol + [Oxidized NADPH---hemoprotein reductase] + H2O (R07445, EC 1.14.14.178). Catalysed by steroid 22S-hydroxylase: DWF4 (111883587); steroid 22S-hydroxylase: 111918657.
2) 22alpha-Hydroxy-campesterol => (22S)-22-Hydroxycampest-4-en-3-one. 22alpha-Hydroxy-campesterol + [Reduced NADPH---hemoprotein reductase] + Oxygen <=> (22S)-22-Hydroxycampest-4-en-3-one + [Oxidized NADPH---hemoprotein reductase] + 2 H2O (R07446, EC 1.14.19.79). Catalysed by 3beta,22alpha-dihydroxysteroid 3-dehydrogenase: 111896789, CPD (111919719).
3) (22S)-22-Hydroxycampest-4-en-3-one => 22alpha-Hydroxy-5alpha-campestan-3-one. (22S)-22-Hydroxycampest-4-en-3-one + NADPH + H+ <=> 22alpha-Hydroxy-5alpha-campestan-3-one + NADP+ (R07447, EC 1.3.1.22). Catalysed by steroid 5-alpha-reductase: DET2 (111890641).
4) 22alpha-Hydroxy-5alpha-campestan-3-one => 3-Dehydro-6-deoxoteasterone. 22alpha-Hydroxy-5alpha-campestan-3-one + [Reduced NADPH---hemoprotein reductase] + Oxygen <=> 3-Dehydro-6-deoxoteasterone + [Oxidized NADPH---hemoprotein reductase] + H2O (R07791, EC 1.14.14.147). Catalysed by 3-epi-6-deoxocathasterone 23-monooxygenase: 111897310, 122194394, 128125930, 128132646, 128132647, 128132648, 128132649, 128132650; 3-epi-6-deoxocathasterone 23-monooxygenase: CYP90D1 (111910313).
5) 3-Dehydro-6-deoxoteasterone <=> 6-Deoxotyphasterol. Reaction R07473. No gene is listed for this step.
6) 6-Deoxotyphasterol => 6-Deoxocastasterone. 6-Deoxotyphasterol + NADPH + H+ + Oxygen <=> 6-Deoxocastasterone + NADP+ + H2O (R07474, EC 1.14.-.-). Catalysed by typhasterol/6-deoxotyphasterol 2alpha-hydroxylase: 111921375, 111910343.
7) 6-Deoxocastasterone => 6alpha-Hydroxycastasterone. 6-Deoxocastasterone + Oxygen + [Reduced NADPH---hemoprotein reductase] <=> 6alpha-Hydroxycastasterone + H2O + [Oxidized NADPH---hemoprotein reductase] (R07450, EC 1.14.14.179). Catalysed by brassinosteroid 6-oxygenase: LOC111876869 (111876869).
8) 6alpha-Hydroxycastasterone => Castasterone. 6alpha-Hydroxycastasterone + Oxygen + [Reduced NADPH---hemoprotein reductase] <=> Castasterone + 2 H2O + [Oxidized NADPH---hemoprotein reductase] (R07451, EC 1.14.14.179). Catalysed by brassinosteroid 6-oxygenase: LOC111876869.

Further reactions
* Campest-4-en-3-one => 5alpha-Campestan-3-one. Campest-4-en-3-one + NADPH + H+ <=> 5alpha-Campestan-3-one + NADP+ (R07429, EC 1.3.1.22). Catalysed by steroid 5-alpha-reductase: DET2.
* 5alpha-Campestan-3-one => 22alpha-Hydroxy-5alpha-campestan-3-one. 5alpha-Campestan-3-one + Oxygen + [Reduced NADPH---hemoprotein reductase] <=> 22alpha-Hydroxy-5alpha-campestan-3-one + [Oxidized NADPH---hemoprotein reductase] + H2O (R07453, EC 1.14.14.178). Catalysed by steroid 22S-hydroxylase: DWF4; steroid 22S-hydroxylase: 111918657.
* 6-Deoxocathasterone => 6-Deoxoteasterone. 6-Deoxocathasterone + Oxygen <=> 6-Deoxoteasterone + H2O (R07448, EC 1.14.-.-). Catalysed by 3-epi-6-deoxocathasterone 23-monooxygenase: 111897310, 122194394, 128125930, 128132646, 128132647, 128132648, 128132649, 128132650; 3-epi-6-deoxocathasterone 23-monooxygenase: CYP90D1.
* 3-Dehydro-6-deoxoteasterone => 3-Dehydroteasterone. 3-Dehydro-6-deoxoteasterone + 2 Oxygen + 2 [Reduced NADPH---hemoprotein reductase] <=> 3-Dehydroteasterone + 3 H2O + 2 [Oxidized NADPH---hemoprotein reductase] (R07457, EC 1.14.14.179). Catalysed by brassinosteroid 6-oxygenase: LOC111876869.
* Typhasterol => Castasterone. Typhasterol + NADPH + H+ + Oxygen <=> Castasterone + NADP+ + H2O (R07470, EC 1.14.-.-). Catalysed by typhasterol/6-deoxotyphasterol 2alpha-hydroxylase: 111921375, 111910343.
* Brassinolide <=> 26-Hydroxybrassinolide (R09762, EC 1.14.-.-). Catalysed by PHYB activation tagged suppressor 1: LOC111895162 (111895162), LOC111887245 (111887245).
* Castasterone <=> 26-Hydroxycastasterone (R09761, EC 1.14.-.-). Catalysed by PHYB activation tagged suppressor 1: LOC111895162, LOC111887245.
* 6-Deoxoteasterone => Teasterone. 6-Deoxoteasterone + 2 Oxygen + 2 [Reduced NADPH---hemoprotein reductase] <=> Teasterone + 3 H2O + 2 [Oxidized NADPH---hemoprotein reductase] (R07455, EC 1.14.14.179). Catalysed by brassinosteroid 6-oxygenase: LOC111876869.
* 6-Deoxoteasterone <=> 3-Dehydro-6-deoxoteasterone. 6-Deoxoteasterone + [Reduced NADPH---hemoprotein reductase] + Oxygen <=> 3-Dehydro-6-deoxoteasterone + [Oxidized NADPH---hemoprotein reductase] + 2 H2O (R12965, EC 1.14.19.79). Catalysed by 3beta,22alpha-dihydroxysteroid 3-dehydrogenase: 111896789, CPD.
* 3-epi-6-Deoxocathasterone => 6-Deoxotyphasterol. 3-epi-6-Deoxocathasterone + [Reduced NADPH---hemoprotein reductase] + Oxygen <=> 6-Deoxotyphasterol + [Oxidized NADPH---hemoprotein reductase] + H2O (R07792, EC 1.14.14.147). Catalysed by 3-epi-6-deoxocathasterone 23-monooxygenase: 111897310, 122194394, 128125930, 128132646, 128132647, 128132648, 128132649, 128132650; 3-epi-6-deoxocathasterone 23-monooxygenase: CYP90D1.
* 6-Deoxotyphasterol => Typhasterol. 6-Deoxotyphasterol + 2 Oxygen + 2 [Reduced NADPH---hemoprotein reductase] <=> Typhasterol + 3 H2O + 2 [Oxidized NADPH---hemoprotein reductase] (R07458, EC 1.14.14.179). Catalysed by brassinosteroid 6-oxygenase: LOC111876869.
* Campestanol => 6-Deoxocathasterone. Campestanol + Oxygen + [Reduced NADPH---hemoprotein reductase] <=> 6-Deoxocathasterone + [Oxidized NADPH---hemoprotein reductase] + H2O (R07454, EC 1.14.14.178). Catalysed by steroid 22S-hydroxylase: DWF4; steroid 22S-hydroxylase: 111918657.
* 6-Oxocampestanol => Cathasterone. 6-Oxocampestanol + Oxygen + NADPH <=> Cathasterone + NADP+ + H2O (R07430, EC 1.14.13.-). Catalysed by steroid 22S-hydroxylase: DWF4.
* Cathasterone => Teasterone. Cathasterone + Oxygen + Reduced acceptor <=> Teasterone + H2O + Acceptor (R07431, EC 1.14.-.-). Catalysed by 3-epi-6-deoxocathasterone 23-monooxygenase: 111897310, 122194394, 128125930, 128132646, 128132647, 128132648, 128132649, 128132650; 3-epi-6-deoxocathasterone 23-monooxygenase: CYP90D1.
* Campest-4-en-3-one => (22S)-22-Hydroxycampest-4-en-3-one. Campest-4-en-3-one + Oxygen + [Reduced NADPH---hemoprotein reductase] <=> (22S)-22-Hydroxycampest-4-en-3-one + [Oxidized NADPH---hemoprotein reductase] + H2O (R07452, EC 1.14.14.178). Catalysed by steroid 22S-hydroxylase: DWF4; steroid 22S-hydroxylase: 111918657.
* (22S)-22-Hydroxycampest-4-en-3-one => (22R,23R)-22,23-Dihydroxy-campest-4-en-3-one. (22S)-22-Hydroxycampest-4-en-3-one + [Reduced NADPH---hemoprotein reductase] + Oxygen <=> (22R,23R)-22,23-Dihydroxy-campest-4-en-3-one + [Oxidized NADPH---hemoprotein reductase] + H2O (R07787, EC 1.14.14.147). Catalysed by 3-epi-6-deoxocathasterone 23-monooxygenase: 111897310, 122194394, 128125930, 128132646, 128132647, 128132648, 128132649, 128132650; 3-epi-6-deoxocathasterone 23-monooxygenase: CYP90D1.
* 22alpha-Hydroxy-campesterol => (22R,23R)-22,23-Dihydroxycampesterol. 22alpha-Hydroxy-campesterol + [Reduced NADPH---hemoprotein reductase] + Oxygen <=> (22R,23R)-22,23-Dihydroxycampesterol + [Oxidized NADPH---hemoprotein reductase] + H2O (R07786, EC 1.14.14.147). Catalysed by 3-epi-6-deoxocathasterone 23-monooxygenase: 111897310, 122194394, 128125930, 128132646, 128132647, 128132648, 128132649, 128132650; 3-epi-6-deoxocathasterone 23-monooxygenase: CYP90D1.

Modules complete in this genome
* Castasterone biosynthesis, plants, campesterol => castasterone (M00371)
